Riboflavin metabolism in Thermodesulfatator autotrophicus S606
Subsystem of EMBL GEMs Thermodesulfatator autotrophicus S606, a genome-scale metabolic model of Thermodesulfatator autotrophicus S606. It holds 3 reactions and 2 genes.
The model file names no subsystems; reactions are grouped by the subsystem or pathway that their identifiers have in BiGG, VMH, KEGG or MetaCyc, so a group may be only a fragment of its pathway.

1. ACP1 FMN (ACP1_FMN), EC 3.1.3.2
   FMN + H2O => Phosphate + Riboflavin  (cytosol)
   Genes: WP_068540459.1

2. GTP cyclohydrolase II (GTPCII)
   GTP + 3 H2O => Formate + 2 H+ + Diphosphate + 2 5 Diamino 6 hydroxy 4 5 phosphoribosylamino pyrimidine  (cytosol)

3. Diaminohydroxyphosphoribosylaminopyrimidine deaminase (DHPPDA)
   H+ + H2O + 2 5 Diamino 6 hydroxy 4 5 phosphoribosylamino pyrimidine => 5-Amino-6-(5'-phosphoribosylamino)uracil + Ammonium  (cytosol)
   Genes: WP_082863610.1